AGORA2 Alistipes onderdonkii ERR1022348: Pyruvate metabolism
Organism: Alistipes onderdonkii ERR1022348
13 reactions and 13 genes.

reaction | equation | compartment | EC | gene rule | PMID
ACKr: acetate kinase | Acetate + ATP <-> Acetyl phosphate + ADP | cytosol | 2.7.2.1 | ERR1022348.contigs.RAST.CDS.666 | -
PTAr: phosphotransacetylase | Acetyl-CoA + phosphate <-> Acetyl phosphate + CoA | cytosol | 2.3.1.8 | - | -
ALCD19: alcohol dehydrogenase (glycerol) | D-Glyceraldehyde + H+ + NADH <-> Glycerol + NAD+ | cytosol | 1.1.1.1 | ERR1022348.contigs.RAST.CDS.2398 | -
ALCD4: alcohol dehydrogenase (butanol) | butanol + NAD+ <-> Butanal + H+ + NADH | cytosol | 1.1.1.- | unknown gene and ERR1022348.contigs.RAST.CDS.2677 | -
ME2: Malic Enzyme (NADP) | L-malate + NADP+ -> CO2 + NADPH + Pyruvate | cytosol | 1.1.1.40 | ERR1022348.contigs.RAST.CDS.2599 | -
LDH_D: D-Lactate Dehydrogenase | D-lactate + NAD+ <-> H+ + NADH + Pyruvate | cytosol | 1.1.1.28 | ERR1022348.contigs.RAST.CDS.1881 | -
PFL: pyruvate formate lyase | CoA + Pyruvate -> Acetyl-CoA + Formate | cytosol | 2.3.1.54 | (ERR1022348.contigs.RAST.CDS.1515 or ERR1022348.contigs.RAST.CDS.102) or (ERR1022348.contigs.RAST.CDS.103 or ERR1022348.contigs.RAST.CDS.1514) | -
POR4: Pyruvate-flavodoxin oxidoreductase (EC 1.2.7.-) | Acetyl-CoA + CO2 + Reduced ferredoxin <-> CoA + Oxidized ferredoxin + H+ + Pyruvate | cytosol | 1.2.7.1 | ERR1022348.contigs.RAST.CDS.630 | -
MGSA: Methylglyoxal Synthase | Dihydroxyacetone phosphate -> methylglyoxal + phosphate | cytosol | 4.2.3.3 | ERR1022348.contigs.RAST.CDS.3025 | -
LGTHL: Lactoylglutathione Lyase | Reduced glutathione + methylglyoxal -> (R)-S-lactoylglutathionate(1-) | cytosol | 4.4.1.5 | ERR1022348.contigs.RAST.CDS.178 | -
GLYOX: Hydroxyacylglutathione Hydrolase | H2O + (R)-S-lactoylglutathionate(1-) -> Reduced glutathione + H+ + D-lactate | cytosol | 3.1.2.6 | ERR1022348.contigs.RAST.CDS.2327 | -
D_LACD: D-Lactate dehydrogenase irreversible | 2 Ferricytochrome c + D-lactate -> 2 Ferrocytochrome C + 2 H+ + Pyruvate | cytosol | 1.1.2.4, 1.1.2.5 | ERR1022348.contigs.RAST.CDS.1881 | -
LDH_D2: D-lactate dehydrogenase | D-lactate + Ubiquinone-8 -> Pyruvate + Ubiquinol-8 | cytosol | 1.1.2.4 | ERR1022348.contigs.RAST.CDS.1881 | -